DTDP-L-rhamnose biosynthesis in Nocardioides albus

Class: Carbohydrate biosynthesis. Proteins placed by automatic annotation (unreviewed entries).

Other members. Genes: FHS12_004671 (A0A7W5A8K3)
